L-histidine degradation into L-glutamate in Rheinheimera riviphila

Class: Amino-acid degradation. Proteins placed by automatic annotation (unreviewed entries).

Sub-pathway: N-formimidoyl-L-glutamate from L-histidine
Step 1 of 3: histidine ammonia-lyase (EC 4.3.1.3). Genes: hutH (EOE67_06915, A0A437R0N3)
  L-histidine = trans-urocanate + NH4(+) [RHEA:21232]
Step 2 of 3: urocanate hydratase (EC 4.2.1.49). Genes: hutU (EOE67_06920, A0A437R0R0)
  4-imidazolone-5-propanoate = trans-urocanate + H2O [RHEA:13101]
Step 3 of 3: imidazolonepropionase (EC 3.5.2.7). Genes: hutI (EOE67_06930, A0A437R0N1)
  4-imidazolone-5-propanoate + H2O = N-formimidoyl-L-glutamate [RHEA:23660]
